A KEGG organism pathway
Organism: Actinoalloteichus hymeniacidonis (Prokaryotes > Bacteria > Actinomycetota > Actinoalloteichus)
Derived from the reference map by orthology, which does not show that the pathway is active here.

Reaction sequence 1
1. L-Glutamate => 4-Aminobutanoate. L-Glutamate <=> 4-Aminobutanoate + CO2 (R00261, EC 4.1.1.15). Catalysed by glutamate decarboxylase: TL08_13370.
2. 4-Aminobutanoate <=> Succinate semialdehyde. 4-Aminobutanoate + 2-Oxoglutarate <=> Succinate semialdehyde + L-Glutamate (R01648, EC 2.6.1.19). Catalysed by 4-aminobutyrate aminotransferase: TL08_10990.
3. Succinate semialdehyde => Succinate. Succinate semialdehyde + NAD+ + H2O <=> Succinate + NADH + H+ (R00713, EC 1.2.1.16). Catalysed by succinate-semialdehyde dehydrogenase / glutarate-semialdehyde dehydrogenase: TL08_10985. Alternatively: Succinate semialdehyde + NADP+ + H2O <=> Succinate + NADPH + H+ (R00714, EC 1.2.1.16, 1.2.1.79). Catalysed by succinate-semialdehyde dehydrogenase / glutarate-semialdehyde dehydrogenase: TL08_10985.

Further reactions
- L-Glutamate <=> Ammonia + 2-Oxoglutarate. L-Glutamate + NAD+ + H2O <=> 2-Oxoglutarate + Ammonia + NADH + H+ (R00243, EC 1.4.1.2, 1.4.1.3). Catalysed by glutamate dehydrogenase (NAD(P)+): TL08_07190; glutamate dehydrogenase: TL08_07840.
- L-Glutamate <=> Ammonia + 2-Oxoglutarate. L-Glutamate + NADP+ + H2O <=> 2-Oxoglutarate + Ammonia + NADPH + H+ (R00248, EC 1.4.1.13, 1.4.1.3). Catalysed by glutamate dehydrogenase (NAD(P)+): TL08_07190; glutamate synthase (NADPH) large chain: TL08_17885; glutamate synthase (NADPH) small chain: TL08_17880.
- L-Glutamine + 2-Oxoglutarate => L-Glutamate. 2 L-Glutamate + NADP+ <=> L-Glutamine + 2-Oxoglutarate + NADPH + H+ (R00114, EC 1.4.1.13). Catalysed by glutamate synthase (NADPH) large chain: TL08_17885; glutamate synthase (NADPH) small chain: TL08_17880.
- L-Glutamate => L-Glutamine. ATP + L-Glutamate + Ammonia <=> ADP + Orthophosphate + L-Glutamine (R00253, EC 6.3.1.2). Catalysed by glutamine synthetase: TL08_21915, TL08_21980.
- L-Glutamine => Ammonia + L-Glutamate. L-Glutamine + H2O <=> L-Glutamate + Ammonia (R00256, EC 3.5.1.2, 6.3.5.5). Catalysed by carbamoyl-phosphate synthase large subunit: TL08_11500; carbamoyl-phosphate synthase small subunit: TL08_11495; phosphoribosylformylglycinamidine synthase subunit PurQ / glutaminase: TL08_26050.
- L-Glutamine => Carbamoyl phosphate. 2 ATP + L-Glutamine + HCO3- + H2O <=> 2 ADP + Orthophosphate + L-Glutamate + Carbamoyl phosphate (R00575, EC 6.3.5.5). Catalysed by carbamoyl-phosphate synthase large subunit: TL08_11500; carbamoyl-phosphate synthase small subunit: TL08_11495.
- L-Glutamine => D-Glucosamine 6-phosphate. L-Glutamine + D-Fructose 6-phosphate <=> L-Glutamate + D-Glucosamine 6-phosphate (R00768, EC 2.6.1.16). Catalysed by glutamine---fructose-6-phosphate transaminase (isomerizing): TL08_02150, TL08_24875.
- L-Glutamine => 5-Phosphoribosylamine. 5-Phosphoribosylamine + Diphosphate + L-Glutamate <=> L-Glutamine + 5-Phospho-alpha-D-ribose 1-diphosphate + H2O (R01072, EC 2.4.2.14). Catalysed by amidophosphoribosyltransferase: TL08_26015.
- (S)-1-Pyrroline-5-carboxylate <=> L-Glutamate. (S)-1-Pyrroline-5-carboxylate + NAD+ + 2 H2O <=> L-Glutamate + NADH + H+ (R00707, EC 1.2.1.88). Catalysed by 1-pyrroline-5-carboxylate dehydrogenase: TL08_23230.
- (S)-1-Pyrroline-5-carboxylate <=> L-Glutamate. (S)-1-Pyrroline-5-carboxylate + NADP+ + 2 H2O <=> L-Glutamate + NADPH + H+ (R00708, EC 1.2.1.88). Catalysed by 1-pyrroline-5-carboxylate dehydrogenase: TL08_23230.
- Pyruvate => L-Alanine. L-Alanine + NAD+ + H2O <=> Pyruvate + Ammonia + NADH + H+ (R00396, EC 1.4.1.1). Catalysed by alanine dehydrogenase: TL08_22980, TL08_26470.
- L-Alanine => Pyruvate. L-Alanine + Glyoxylate <=> Pyruvate + Glycine (R00369, EC 2.6.1.44). Catalysed by alanine-glyoxylate transaminase / serine-glyoxylate transaminase / serine-pyruvate transaminase: TL08_09980.
- L-Aspartate <=> Oxaloacetate. L-Aspartate + 2-Oxoglutarate <=> Oxaloacetate + L-Glutamate (R00355, EC 2.6.1.1). Catalysed by aspartate aminotransferase: TL08_02865.
- L-Aspartate => Oxaloacetate. L-Aspartate + H2O + Oxygen <=> Oxaloacetate + Ammonia + Hydrogen peroxide (R00357, EC 1.4.3.16). Catalysed by L-aspartate oxidase: TL08_09650.
- L-Asparagine => L-Aspartate. L-Asparagine + H2O <=> L-Aspartate + Ammonia (R00485, EC 3.5.1.1). Catalysed by L-asparaginase: TL08_19450.
- L-Aspartate <=> L-Asparagine. ATP + L-Aspartate + L-Glutamine + H2O <=> AMP + Diphosphate + L-Asparagine + L-Glutamate (R00578, EC 6.3.5.4). Catalysed by asparagine synthase (glutamine-hydrolysing): TL08_07690, TL08_21790.
- L-Aspartate => N6-(1,2-Dicarboxyethyl)-AMP. GTP + IMP + L-Aspartate <=> GDP + Orthophosphate + N6-(1,2-Dicarboxyethyl)-AMP (R01135, EC 6.3.4.4). Catalysed by adenylosuccinate synthase: TL08_26160.
- N6-(1,2-Dicarboxyethyl)-AMP => Fumarate. N6-(1,2-Dicarboxyethyl)-AMP <=> Fumarate + AMP (R01083, EC 4.3.2.2). Catalysed by adenylosuccinate lyase: TL08_26080.
- L-Aspartate => N-Carbamoyl-L-aspartate. Carbamoyl phosphate + L-Aspartate <=> Orthophosphate + N-Carbamoyl-L-aspartate (R01397, EC 2.1.3.2). Catalysed by aspartate carbamoyltransferase catalytic subunit: TL08_11480.
- L-Aspartate => N-(L-Arginino)succinate. ATP + L-Citrulline + L-Aspartate <=> AMP + Diphosphate + N-(L-Arginino)succinate (R01954, EC 6.3.4.5). Catalysed by argininosuccinate synthase: TL08_16345.
- N-(L-Arginino)succinate => Fumarate. N-(L-Arginino)succinate <=> Fumarate + L-Arginine (R01086, EC 4.3.2.1). Catalysed by argininosuccinate lyase: TL08_18095.

The pathway described above: Alanine, aspartate and glutamate metabolism - Actinoalloteichus hymeniacidonis
KEGG pathway ahm00250
Class: Metabolism > Amino acid metabolism

Modules complete in this genome
- GABA (gamma-Aminobutyrate) shunt (M00027)
